Proteasomal Pup-dependent pathway in Nocardiopsis composta

Class: Protein degradation. Proteins placed by automatic annotation (unreviewed entries).

Other members. Genes: pup (HDA36_006136, A0A7W8QSX8), pafA (HDA36_006140, A0A7W8QSY8), prcA (HDA36_006139, A0A7W8QT49), prcB (HDA36_006138, A0A7W8QU21)
